EMBL GEMs Lactobacillus manihotivorans DSM 13343 JCM 12514: Histidine metabolism
Organism: Lactobacillus manihotivorans DSM 13343 JCM 12514
10 reactions and 11 genes.
The model file names no subsystems; reactions are grouped by the subsystem or pathway that their identifiers have in BiGG, VMH, KEGG or MetaCyc, so a group may be only a fragment of its pathway.

- ATP + Alpha-D-Ribose 5-phosphate <-> AMP + H+ + 5-Phospho-alpha-D-ribose 1-diphosphate in the cytosol. Phosphoribosylpyrophosphate synthetase (EC 2.7.6.1), encoded by WP_056964586.1.
- ATP + 5-Phospho-alpha-D-ribose 1-diphosphate -> Diphosphate + 1-(5-Phosphoribosyl)-ATP in the cytosol. ATP phosphoribosyltransferase (EC 2.4.2.17), encoded by WP_056964384.1.
- H2O + 1-(5-Phosphoribosyl)-ATP -> H+ + Diphosphate + 1-(5-Phosphoribosyl)-AMP in the cytosol. Phosphoribosyl-ATP pyrophosphatase (EC 3.6.1.31), encoded by WP_054717217.1 or WP_056964373.1.
- H2O + 1-(5-Phosphoribosyl)-AMP -> 1-(5-Phosphoribosyl)-5-[(5-phosphoribosylamino)methylideneamino]imidazole-4-carboxamide in the cytosol. Phosphoribosyl-AMP cyclohydrolase (EC 3.5.4.19), encoded by WP_054717217.1.
- 1-(5-Phosphoribosyl)-5-[(5-phosphoribosylamino)methylideneamino]imidazole-4-carboxamide <-> 5-[(5-phospho-1-deoxyribulos-1-ylamino)methylideneamino]-1-(5-phosphoribosyl)imidazole-4-carboxamide in the cytosol. 1-(5-phosphoribosyl)-5-[(5-phosphoribosylamino)methylideneamino)imidazole-4-carboxamide isomerase (EC 5.3.1.16), encoded by WP_056964376.1.
- L-Glutamine + 5-[(5-phospho-1-deoxyribulos-1-ylamino)methylideneamino]-1-(5-phosphoribosyl)imidazole-4-carboxamide -> 5-Amino-1-(5-Phospho-D-ribosyl)imidazole-4-carboxamide + D-erythro-1-(Imidazol-4-yl)glycerol 3-phosphate + L-Glutamate + H+ in the cytosol. Imidazole-glycerol-3-phosphate synthase (EC 4.1.3.-), encoded by WP_056964374.1 or (WP_056964374.1 and WP_056964378.1).
- D-erythro-1-(Imidazol-4-yl)glycerol 3-phosphate -> H2O + 3-(Imidazol-4-yl)-2-oxopropyl phosphate in the cytosol. Imidazoleglycerol-phosphate dehydratase (EC 4.2.1.19), encoded by WP_056964379.1.
- L-Glutamate + 3-(Imidazol-4-yl)-2-oxopropyl phosphate -> 2-Oxoglutarate + L-Histidinol phosphate in the cytosol. Histidinol-phosphate transaminase (EC 2.6.1.9), encoded by WP_054717213.1.
- H2O + L-Histidinol phosphate -> L-Histidinol + Phosphate in the cytosol. Histidinol-phosphatase (EC 3.1.3.15), encoded by WP_054716983.1.
- H2O + L-Histidinol + 2 NAD+ -> 3 H+ + L-Histidine + 2 NADH in the cytosol. Histidinol dehydrogenase (EC 1.1.1.23), encoded by WP_056964382.1.